Pathway: Brassinosteroid biosynthesis - Solanum stenotomum
KEGG pathway sstn00905
Organism: Solanum stenotomum (Eukaryotes > Plants > Eudicots > Nightshade family)
The steps and any description are KEGG's general ones. This genome's genes are matched to them by orthology.
Class: Metabolism > Metabolism of terpenoids and polyketides

Brassinosteroids are a group of plant steroid hormones that regulate growth and development. More than fifty naturally occurring brassinosteroids have been identified in a wide range of plant species. The most abundant and widely occurring brassinosteroids are C28 steroids, and among them brassinolide (BL) is the most biologically active. Plants have multiple pathways for biosynthesis of BL, which are derived from the steroid biosynthetic pathway. Two pathways from campestanol to castasterone (CS), C6 oxidation and the late-C6 oxidation pathways, operate in many plants. Another branching pathway, the early-C22 oxidation pathway, was demonstrated using a brassinosteroid-deficient mutant of Arabidopsis thaliana. Recently, a new shortcut pathway from campesterol to 6-deoxotyphasterol was demonstrated by a functional analysis of cytochrome P450 monooxygenases responsible for brassinosteroid biosynthesis. Thus, at least four pathways are involved in the biosynthesis of CS, and CS is further metabolized to BL by lactonization of the B ring.

Castasterone biosynthesis, plants, campesterol => castasterone (module M00371, complete in this genome)
1) Campesterol => 22alpha-Hydroxy-campesterol. Campesterol + Oxygen + [Reduced NADPH---hemoprotein reductase] <=> 22alpha-Hydroxy-campesterol + [Oxidized NADPH---hemoprotein reductase] + H2O (R07445, EC 1.14.14.178). Catalysed by steroid 22S-hydroxylase: 125849264; steroid 22S-hydroxylase: 125847510, 125847511, 125877193.
2) 22alpha-Hydroxy-campesterol => (22S)-22-Hydroxycampest-4-en-3-one. 22alpha-Hydroxy-campesterol + [Reduced NADPH---hemoprotein reductase] + Oxygen <=> (22S)-22-Hydroxycampest-4-en-3-one + [Oxidized NADPH---hemoprotein reductase] + 2 H2O (R07446, EC 1.14.19.79). Catalysed by 3beta,22alpha-dihydroxysteroid 3-dehydrogenase: 125874177.
3) (22S)-22-Hydroxycampest-4-en-3-one => 22alpha-Hydroxy-5alpha-campestan-3-one. (22S)-22-Hydroxycampest-4-en-3-one + NADPH + H+ <=> 22alpha-Hydroxy-5alpha-campestan-3-one + NADP+ (R07447, EC 1.3.1.22). Catalysed by steroid 5-alpha-reductase: 125861021, 125871591.
4) 22alpha-Hydroxy-5alpha-campestan-3-one => 3-Dehydro-6-deoxoteasterone. 22alpha-Hydroxy-5alpha-campestan-3-one + [Reduced NADPH---hemoprotein reductase] + Oxygen <=> 3-Dehydro-6-deoxoteasterone + [Oxidized NADPH---hemoprotein reductase] + H2O (R07791, EC 1.14.14.147). Catalysed by 3-epi-6-deoxocathasterone 23-monooxygenase: 125849542; 3-epi-6-deoxocathasterone 23-monooxygenase: 125859968.
5) 3-Dehydro-6-deoxoteasterone <=> 6-Deoxotyphasterol. Reaction R07473. No gene is listed for this step.
6) 6-Deoxotyphasterol => 6-Deoxocastasterone. 6-Deoxotyphasterol + NADPH + H+ + Oxygen <=> 6-Deoxocastasterone + NADP+ + H2O (R07474, EC 1.14.-.-). Catalysed by typhasterol/6-deoxotyphasterol 2alpha-hydroxylase: 125857479.
7) 6-Deoxocastasterone => 6alpha-Hydroxycastasterone. 6-Deoxocastasterone + Oxygen + [Reduced NADPH---hemoprotein reductase] <=> 6alpha-Hydroxycastasterone + H2O + [Oxidized NADPH---hemoprotein reductase] (R07450, EC 1.14.14.179). Catalysed by brassinosteroid 6-oxygenase: 125849224; brassinosteroid 6-oxygenase / brassinolide synthase: 125848344.
8) 6alpha-Hydroxycastasterone => Castasterone. 6alpha-Hydroxycastasterone + Oxygen + [Reduced NADPH---hemoprotein reductase] <=> Castasterone + 2 H2O + [Oxidized NADPH---hemoprotein reductase] (R07451, EC 1.14.14.179). Catalysed by brassinosteroid 6-oxygenase: 125849224; brassinosteroid 6-oxygenase / brassinolide synthase: 125848344.

Further reactions
  Campest-4-en-3-one => 5alpha-Campestan-3-one. Campest-4-en-3-one + NADPH + H+ <=> 5alpha-Campestan-3-one + NADP+ (R07429, EC 1.3.1.22). Catalysed by steroid 5-alpha-reductase: 125861021, 125871591.
  5alpha-Campestan-3-one => 22alpha-Hydroxy-5alpha-campestan-3-one. 5alpha-Campestan-3-one + Oxygen + [Reduced NADPH---hemoprotein reductase] <=> 22alpha-Hydroxy-5alpha-campestan-3-one + [Oxidized NADPH---hemoprotein reductase] + H2O (R07453, EC 1.14.14.178). Catalysed by steroid 22S-hydroxylase: 125849264; steroid 22S-hydroxylase: 125847510, 125847511, 125877193.
  6-Deoxocathasterone => 6-Deoxoteasterone. 6-Deoxocathasterone + Oxygen <=> 6-Deoxoteasterone + H2O (R07448, EC 1.14.-.-). Catalysed by 3-epi-6-deoxocathasterone 23-monooxygenase: 125849542; 3-epi-6-deoxocathasterone 23-monooxygenase: 125859968.
  3-Dehydro-6-deoxoteasterone => 3-Dehydroteasterone. 3-Dehydro-6-deoxoteasterone + 2 Oxygen + 2 [Reduced NADPH---hemoprotein reductase] <=> 3-Dehydroteasterone + 3 H2O + 2 [Oxidized NADPH---hemoprotein reductase] (R07457, EC 1.14.14.179). Catalysed by brassinosteroid 6-oxygenase: 125849224.
  Typhasterol => Castasterone. Typhasterol + NADPH + H+ + Oxygen <=> Castasterone + NADP+ + H2O (R07470, EC 1.14.-.-). Catalysed by typhasterol/6-deoxotyphasterol 2alpha-hydroxylase: 125857479.
  Castasterone => Brassinolide. Castasterone + [Reduced NADPH---hemoprotein reductase] + Oxygen <=> Brassinolide + [Oxidized NADPH---hemoprotein reductase] + 2 H2O (R07471, EC 1.14.14.180). Catalysed by brassinosteroid 6-oxygenase / brassinolide synthase: 125848344.
  Brassinolide <=> 26-Hydroxybrassinolide (R09762, EC 1.14.-.-). Catalysed by PHYB activation tagged suppressor 1: 125863176, 125863224, 125874395.
  Castasterone <=> 26-Hydroxycastasterone (R09761, EC 1.14.-.-). Catalysed by PHYB activation tagged suppressor 1: 125863176, 125863224, 125874395.
  6-Deoxoteasterone => Teasterone. 6-Deoxoteasterone + 2 Oxygen + 2 [Reduced NADPH---hemoprotein reductase] <=> Teasterone + 3 H2O + 2 [Oxidized NADPH---hemoprotein reductase] (R07455, EC 1.14.14.179). Catalysed by brassinosteroid 6-oxygenase: 125849224.
  6-Deoxoteasterone <=> 3-Dehydro-6-deoxoteasterone. 6-Deoxoteasterone + [Reduced NADPH---hemoprotein reductase] + Oxygen <=> 3-Dehydro-6-deoxoteasterone + [Oxidized NADPH---hemoprotein reductase] + 2 H2O (R12965, EC 1.14.19.79). Catalysed by 3beta,22alpha-dihydroxysteroid 3-dehydrogenase: 125874177.
  3-epi-6-Deoxocathasterone => 6-Deoxotyphasterol. 3-epi-6-Deoxocathasterone + [Reduced NADPH---hemoprotein reductase] + Oxygen <=> 6-Deoxotyphasterol + [Oxidized NADPH---hemoprotein reductase] + H2O (R07792, EC 1.14.14.147). Catalysed by 3-epi-6-deoxocathasterone 23-monooxygenase: 125849542; 3-epi-6-deoxocathasterone 23-monooxygenase: 125859968.
  6-Deoxotyphasterol => Typhasterol. 6-Deoxotyphasterol + 2 Oxygen + 2 [Reduced NADPH---hemoprotein reductase] <=> Typhasterol + 3 H2O + 2 [Oxidized NADPH---hemoprotein reductase] (R07458, EC 1.14.14.179). Catalysed by brassinosteroid 6-oxygenase: 125849224.
  Campestanol => 6-Deoxocathasterone. Campestanol + Oxygen + [Reduced NADPH---hemoprotein reductase] <=> 6-Deoxocathasterone + [Oxidized NADPH---hemoprotein reductase] + H2O (R07454, EC 1.14.14.178). Catalysed by steroid 22S-hydroxylase: 125849264; steroid 22S-hydroxylase: 125847510, 125847511, 125877193.
  6-Oxocampestanol => Cathasterone. 6-Oxocampestanol + Oxygen + NADPH <=> Cathasterone + NADP+ + H2O (R07430, EC 1.14.13.-). Catalysed by steroid 22S-hydroxylase: 125849264.
  Cathasterone => Teasterone. Cathasterone + Oxygen + Reduced acceptor <=> Teasterone + H2O + Acceptor (R07431, EC 1.14.-.-). Catalysed by 3-epi-6-deoxocathasterone 23-monooxygenase: 125849542; 3-epi-6-deoxocathasterone 23-monooxygenase: 125859968.
  Campest-4-en-3-one => (22S)-22-Hydroxycampest-4-en-3-one. Campest-4-en-3-one + Oxygen + [Reduced NADPH---hemoprotein reductase] <=> (22S)-22-Hydroxycampest-4-en-3-one + [Oxidized NADPH---hemoprotein reductase] + H2O (R07452, EC 1.14.14.178). Catalysed by steroid 22S-hydroxylase: 125849264; steroid 22S-hydroxylase: 125847510, 125847511, 125877193.
  (22S)-22-Hydroxycampest-4-en-3-one => (22R,23R)-22,23-Dihydroxy-campest-4-en-3-one. (22S)-22-Hydroxycampest-4-en-3-one + [Reduced NADPH---hemoprotein reductase] + Oxygen <=> (22R,23R)-22,23-Dihydroxy-campest-4-en-3-one + [Oxidized NADPH---hemoprotein reductase] + H2O (R07787, EC 1.14.14.147). Catalysed by 3-epi-6-deoxocathasterone 23-monooxygenase: 125849542; 3-epi-6-deoxocathasterone 23-monooxygenase: 125859968.
  22alpha-Hydroxy-campesterol => (22R,23R)-22,23-Dihydroxycampesterol. 22alpha-Hydroxy-campesterol + [Reduced NADPH---hemoprotein reductase] + Oxygen <=> (22R,23R)-22,23-Dihydroxycampesterol + [Oxidized NADPH---hemoprotein reductase] + H2O (R07786, EC 1.14.14.147). Catalysed by 3-epi-6-deoxocathasterone 23-monooxygenase: 125849542; 3-epi-6-deoxocathasterone 23-monooxygenase: 125859968.

Compounds on the reference map, across all species
Campesterol; Brassinolide; Campest-4-en-3beta-ol; Campest-4-en-3-one; 5alpha-Campestan-3-one; Campestanol; 6alpha-Hydroxycampestanol; 6-Oxocampestanol; Cathasterone; Teasterone; 3-Dehydroteasterone; Typhasterol; Castasterone; 22alpha-Hydroxy-campesterol; (22S)-22-Hydroxycampest-4-en-3-one; 22alpha-Hydroxy-5alpha-campestan-3-one; 6-Deoxocathasterone; 6-Deoxoteasterone; 3-Dehydro-6-deoxoteasterone; 6-Deoxotyphasterol; 6-Deoxocastasterone; 6alpha-Hydroxycastasterone; 3-epi-6-Deoxocathasterone; (22R,23R)-22,23-Dihydroxycampesterol; (22R,23R)-22,23-Dihydroxy-campest-4-en-3-one; 7-Oxateasterone; 7-Oxatyphasterol; 26-Hydroxycastasterone; 26-Hydroxybrassinolide

Modules complete in this genome
  Castasterone biosynthesis, plants, campesterol => castasterone (M00371)

Related pathways
  Steroid biosynthesis
